# Lysine degradation - Vibrio gigantis
KEGG pathway vgi00310
Organism: Vibrio gigantis (Prokaryotes > Bacteria > other Gammaproteobacteria > Vibrio)
Projected from a reference pathway through KEGG orthologs, so not all of it need apply to this organism.
Only part of this genome's gene assignments is listed here.
Class: Metabolism > Amino acid metabolism

Reactions:
- 5-Oxopentanoate <=> Glutarate. 5-Oxopentanoate + NAD+ + H2O <=> Glutarate + NADH + H+ (R02401, EC 1.2.1.20). Catalysed by succinate-semialdehyde dehydrogenase / glutarate-semialdehyde dehydrogenase: MID13_17115.
- (S)-2-Hydroxyglutarate => 2-Oxoglutarate. (S)-2-Hydroxyglutarate + Quinone <=> 2-Oxoglutarate + Hydroquinone (R12217, EC 1.1.5.13). Catalysed by (S)-2-hydroxyglutarate dehydrogenase: lhgO (MID13_15860).
- Crotonoyl-CoA => (S)-3-Hydroxybutanoyl-CoA. (S)-3-Hydroxybutanoyl-CoA <=> Crotonoyl-CoA + H2O (R03026, EC 4.2.1.17). Catalysed by 3-hydroxyacyl-CoA dehydrogenase / enoyl-CoA hydratase / 3-hydroxybutyryl-CoA epimerase: fadJ (MID13_04245); 3-hydroxyacyl-CoA dehydrogenase / enoyl-CoA hydratase / 3-hydroxybutyryl-CoA epimerase / enoyl-CoA isomerase: fadB (MID13_00170).
- (S)-3-Hydroxybutanoyl-CoA <=> Acetoacetyl-CoA. (S)-3-Hydroxybutanoyl-CoA + NAD+ <=> Acetoacetyl-CoA + NADH + H+ (R01975, EC 1.1.1.35). Catalysed by 3-hydroxyacyl-CoA dehydrogenase / enoyl-CoA hydratase / 3-hydroxybutyryl-CoA epimerase: fadJ; 3-hydroxyacyl-CoA dehydrogenase / enoyl-CoA hydratase / 3-hydroxybutyryl-CoA epimerase / enoyl-CoA isomerase: fadB.
- Acetoacetyl-CoA => Acetyl-CoA. 2 Acetyl-CoA <=> CoA + Acetoacetyl-CoA (R00238, EC 2.3.1.9). Catalysed by acetyl-CoA C-acetyltransferase: MID13_20240.
- L-Lysine <=> D-Lysine (R00460, EC 5.1.1.10). Catalysed by amino-acid racemase: MID13_16395.
- [Dihydrolipoyllysine-residue succinyltransferase] S-glutaryldihydrolipoyllysine => Glutaryl-CoA. Glutaryl-CoA + Enzyme N6-(dihydrolipoyl)lysine <=> CoA + [Dihydrolipoyllysine-residue succinyltransferase] S-glutaryldihydrolipoyllysine (R02571, EC 2.3.1.61). Catalysed by 2-oxoglutarate dehydrogenase E2 component (dihydrolipoamide succinyltransferase): odhB (MID13_11265).
- Enzyme N6-(dihydrolipoyl)lysine => Enzyme N6-(lipoyl)lysine. Enzyme N6-(dihydrolipoyl)lysine + NAD+ <=> Enzyme N6-(lipoyl)lysine + NADH + H+ (R07618, EC 1.8.1.4). Catalysed by dihydrolipoyl dehydrogenase: lpdA (MID13_12800), MID13_14285.
- 4-Trimethylammoniobutanal => 4-Trimethylammoniobutanoate. 4-Trimethylammoniobutanal + NAD+ + H2O <=> 4-Trimethylammoniobutanoate + NADH + H+ (R03283, EC 1.2.1.3). Catalysed by aldehyde dehydrogenase (NAD+): MID13_22535.
